N-acetylneuraminate metabolism in Orycteropus afer afer

Class: Amino-sugar metabolism. Proteins placed by automatic annotation (unreviewed entries).

Member: N-acylneuraminate cytidylyltransferase (EC 2.7.7.43). Genes: CMAS (A0A8B7AAH0)
  an N-acylneuraminate + CTP = a CMP-N-acyl-beta-neuraminate + diphosphate [RHEA:11344]
